A KEGG organism pathway
Organism: Euwallacea fornicatus (polyphagous shot-hole borer) (Eukaryotes > Animals > Insects > Coleoptera)
Genes are placed on KEGG's reference pathway by orthology. The organism may not use every step.
Only part of this genome's gene assignments is listed here.

## Interactions and regulation (reference wiring, genes placed by orthology)
  raptor binds Tor.
  Tor binds Lst8.
  The complex of raptor + Tor + Lst8 inhibits the complex of Atg1 + Atg13 + Atg101 by phosphorylation.
  The complex of raptor + Tor + Lst8 activates Tap42.
  Tap42 activates mts.
  mts inhibits the complex of Atg1 + Atg13 + Atg101 by dephosphorylation.
  Atg1 activates Atg13.
  Atg13 binds Atg101.
  Pi3K59F activates 1-Phosphatidyl-D-myo-inositol by phosphorylation.
  Atg10 activates Atg12.
  Atg5 binds Atg12.
  Atg16 binds the complex of Atg12 + Atg5.
  The complex of Atg16 + Atg12 + Atg5 indirectly activates Atg8a.
  The complex of Atg16 + Atg12 + Atg5 activates Atg3.
  Atg3 activates Atg8a.
  Atg4a/Atg4b activates Atg8a.
  Atg4a/Atg4b inhibits the complex of Atg8a + Phosphatidylethanolamine.
  Atg7 activates Atg12 and Atg8a.

## Genes
  Pi3K59F (136343476): phosphatidylinositol 3-kinase [K00914; EC 2.7.1.137]
  mts (136347362): serine/threonine-protein phosphatase 2A catalytic subunit [K04382; EC 3.1.3.16]
  Tor (136351024): serine/threonine-protein kinase mTOR [K07203; EC 2.7.11.1]
  raptor (136341983): regulatory associated protein of mTOR [K07204]
  Lst8 (136347348): target of rapamycin complex subunit LST8 [K08266]
  Atg1 (136340149): (RefSeq) serine\/threonine-protein kinase unc-51 isoform X1 [K08269; EC 2.7.11.1]
  Atg13 (136349295): (RefSeq) autophagy-related protein 13 homolog isoform X1 [K08331]
  Vps15 (136346361): phosphoinositide-3-kinase, regulatory subunit 4 [K08333; EC 2.7.11.1]
  Atg6 (136349620): (RefSeq) beclin-1-like protein [K08334]
  Atg12 (136343653): (RefSeq) autophagy protein 12-like isoform X1 [K08336]
  Atg7 (136343127): (RefSeq) ubiquitin-like modifier-activating enzyme ATG7 [K08337]
  Atg5 (136344080): (RefSeq) autophagy protein 5 [K08339]
  Atg8a (136347618): (RefSeq) gamma-aminobutyric acid receptor-associated protein [K08341]
  Atg4a (136341951): (RefSeq) cysteine protease ATG4B [K08342; EC 3.4.22.-]
  Atg4b (136350555): (RefSeq) cysteine protease ATG4C isoform X1 [K08342; EC 3.4.22.-]
  Atg3 (136348816): (RefSeq) ubiquitin-like-conjugating enzyme ATG3 [K08343]
  Tap42 (136346849): immunoglobulin-binding protein 1 [K17606]
  Atg10 (136347655): (RefSeq) ubiquitin-like-conjugating enzyme ATG10 [K17888]
  Atg16 (136341108): (RefSeq) autophagy-related protein 16-1 isoform X1 [K17890]
  Atg2 (136341467): (RefSeq) autophagy-related protein 2 homolog B [K17906]
  Atg9 (136342014): (RefSeq) autophagy-related protein 9A isoform X1 [K17907]
  Atg18a (136338941): (RefSeq) WD repeat domain phosphoinositide-interacting protein 2 isoform X1 [K17908]
  Atg101 (136346492): autophagy-related protein 101 [K19730]

The pathway described above: Autophagy - other - Euwallacea fornicatus (polyphagous shot-hole borer)
KEGG pathway efor04136
Class: Cellular Processes > Transport and catabolism

Autophagy is a degradative pathway for the removal of cytoplasmic materials in eukaryotic cells, and is characterized by the formation of a double-membrane structure called the autophagosome, either in a housekeeping capacity or during stress and senescence. The process of autophagy could be divided into several stages: induction, vesicle nucleation, elongation and closure, and fusion and digestion. Most essential autophagic machineries are conserved throughout eukaryotes (see map04140 for animals and map04138 for fungi). This map is for other eukaryotes including plants and protists, where autophagy related genes (ATGs) play similar roles in the life cycle. However, autophagy has been relatively less studied in lower eukaryotes.
